# Glutathione metabolism - Streptomyces vietnamensis
KEGG pathway svt00480
Organism: Streptomyces vietnamensis (Prokaryotes > Bacteria > Actinomycetota > Streptomyces)
The steps and any description are KEGG's general ones. This genome's genes are matched to them by orthology.
Class: Metabolism > Metabolism of other amino acids

Reactions
L-Glutamate => gamma-L-Glutamyl-L-cysteine. ATP + L-Glutamate + L-Cysteine <=> ADP + Orthophosphate + gamma-L-Glutamyl-L-cysteine (R00894, EC 6.3.2.2). Catalysed by glutamate---cysteine ligase: SVTN_34060; glutamate---cysteine ligase / carboxylate-amine ligase: SVTN_32670.
5-Oxoproline => L-Glutamate. ATP + 5-Oxoproline + 2 H2O <=> ADP + Orthophosphate + L-Glutamate (R00251, EC 3.5.2.9). Catalysed by 5-oxoprolinase (ATP-hydrolysing): SVTN_06435; 5-oxoprolinase (ATP-hydrolysing) subunit A: SVTN_06420.
Glutathione => Glutathione disulfide. Hydrogen peroxide + 2 Glutathione <=> Glutathione disulfide + 2 H2O (R00274, EC 1.11.1.9). Catalysed by glutathione peroxidase: SVTN_05475.
Glutathione => Cys-Gly + L-Glutamate. Glutathione + H2O <=> Cys-Gly + L-Glutamate (R00494, EC 3.4.19.13). Catalysed by gamma-glutamyltranspeptidase / glutathione hydrolase: SVTN_30580.
Cys-Gly => Glycine + L-Cysteine. Cys-Gly + H2O <=> L-Cysteine + Glycine (R00899, EC 3.4.11.1, 3.4.11.2). Catalysed by leucyl aminopeptidase: SVTN_10595; aminopeptidase N: SVTN_09705, SVTN_13040, SVTN_13095.
Glutathione + L-Amino acid => (5-L-Glutamyl)-L-amino acid + Cys-Gly. Glutathione + L-Amino acid <=> Cys-Gly + (5-L-Glutamyl)-L-amino acid (R01262, EC 2.3.2.2). Catalysed by gamma-glutamyltranspeptidase / glutathione hydrolase: SVTN_30580.
R-S-Glutathione => R-S-Cysteinylglycine + L-Glutamate. R-S-Glutathione + H2O <=> R-S-Cysteinylglycine + L-Glutamate (R03916, EC 2.3.2.2). Catalysed by gamma-glutamyltranspeptidase / glutathione hydrolase: SVTN_30580.
R-S-Cysteinylglycine => S-Substituted L-cysteine + Glycine. R-S-Cysteinylglycine + H2O <=> S-Substituted L-cysteine + Glycine (R04951, EC 3.4.11.1, 3.4.11.2). Catalysed by leucyl aminopeptidase: SVTN_10595; aminopeptidase N: SVTN_09705, SVTN_13040, SVTN_13095.
NADP+ => NADPH. Isocitrate + NADP+ <=> 2-Oxoglutarate + CO2 + NADPH + H+ (R00267, EC 1.1.1.42). Catalysed by isocitrate dehydrogenase: SVTN_04075.
NADP+ => NADPH. 6-Phospho-D-gluconate + NADP+ <=> D-Ribulose 5-phosphate + CO2 + NADPH + H+ (R01528, EC 1.1.1.44). Catalysed by 6-phosphogluconate dehydrogenase: SVTN_18945.
NADP+ => NADPH. beta-D-Glucose 6-phosphate + NADP+ <=> D-Glucono-1,5-lactone 6-phosphate + NADPH + H+ (R02736, EC 1.1.1.363, 1.1.1.49). Catalysed by glucose-6-phosphate 1-dehydrogenase: SVTN_09295.
Putrescine => Spermidine. S-Adenosylmethioninamine + Putrescine <=> 5'-Methylthioadenosine + Spermidine (R01920, EC 2.5.1.16). Catalysed by spermidine synthase: SVTN_17705.
Cadaverine => Aminopropylcadaverine. S-Adenosylmethioninamine + Cadaverine <=> 5'-Methylthioadenosine + Aminopropylcadaverine (R08359, EC 2.5.1.16). Catalysed by spermidine synthase: SVTN_17705.
